Pathway: Chloroalkane and chloroalkene degradation - Halorubrum ruber
KEGG pathway hss00625
Organism: Halorubrum ruber (Prokaryotes > Archaea > Methanobacteriota > Halorubrum)
Derived from the reference map by orthology, which does not show that the pathway is active here.
Class: Metabolism > Xenobiotics biodegradation and metabolism

## Reactions
  Formaldehyde => Formate. Formaldehyde + NAD+ + H2O <=> Formate + NADH + H+ (R00604, EC 1.2.1.46). Catalysed by glutathione-independent formaldehyde dehydrogenase: J7656_05940.
  Chloroacetaldehyde => Chloroacetic acid. Chloroacetaldehyde + NAD+ + H2O <=> Chloroacetic acid + NADH + H+ (R05286, EC 1.2.1.3). Catalysed by aldehyde dehydrogenase (NAD+): J7656_10395, J7656_10480.
  Chloroacetic acid => Glycolate. Chloroacetic acid + H2O <=> Glycolate + Hydrochloric acid (R05287, EC 3.8.1.2). Catalysed by 2-haloacid dehalogenase: J7656_12255.
  trans-3-Chloro-2-propene-1-ol => trans-3-Chloroallyl aldehyde. trans-3-Chloro-2-propene-1-ol + NAD+ <=> trans-3-Chloroallyl aldehyde + NADH + H+ (R05233, EC 1.1.1.1). Catalysed by alcohol dehydrogenase, propanol-preferring: J7656_06125.
  trans-3-Chloroallyl aldehyde => trans-3-Chloroacrylic acid. trans-3-Chloroallyl aldehyde + H2O <=> trans-3-Chloroacrylic acid + 2 H+ (R05237, EC 1.2.1.3). Catalysed by aldehyde dehydrogenase (NAD+): J7656_10395, J7656_10480.
  cis-3-Chloro-2-propene-1-ol => cis-3-Chloroallyl aldehyde. cis-3-Chloro-2-propene-1-ol + NAD+ <=> cis-3-Chloroallyl aldehyde + NADH + H+ (R05234, EC 1.1.1.1). Catalysed by alcohol dehydrogenase, propanol-preferring: J7656_06125.
  cis-3-Chloroallyl aldehyde => cis-3-Chloroacrylic acid. cis-3-Chloroallyl aldehyde + H2O <=> cis-3-Chloroacrylic acid + 2 H+ (R05238, EC 1.2.1.3). Catalysed by aldehyde dehydrogenase (NAD+): J7656_10395, J7656_10480.
